Organism: Durio zibethinus
Source: MapMan bin assignment (PLAZA 5.0)

Pythosulfokine precursor polypeptide (15):
Duzib093G0345, Duzib093G0672, Duzib106G0076, Duzib106G0171, Duzib116G0348, Duzib128G0603, Duzib132G0635, Duzib147G1196, Duzib150G0771, Duzib168G0884, Duzib187G0009, Duzib248G0626, Duzib248G1686, Duzib251G0250, Duzib264G0169

Pythosulfokine receptor (8):
Duzib052G0478, Duzib248G1058, Duzib213G0677, Duzib248G1303, Duzib268G0984, Duzib248G0221, Duzib251G0373, Duzib248G0812

MapMan bin: Phytohormone action > signalling peptides > NCRP (non-cysteine-rich-peptide) category > phytosulfokine activity
Identifier: 11.10.1.2
Parent bin: Phytohormone action > signalling peptides > NCRP (non-cysteine-rich-peptide) category
Child terms with annotated genes: Phytohormone action > signalling peptides > NCRP (non-cysteine-rich-peptide) category > phytosulfokine activity > pythosulfokine precursor polypeptide (PSK) (15); Phytohormone action > signalling peptides > NCRP (non-cysteine-rich-peptide) category > phytosulfokine activity > pythosulfokine peptide receptor (PSKR) (8)
